L-isoleucine biosynthesis in Natrinema pellirubrum DSM 15624

Class: Amino-acid biosynthesis. Proteins placed by automatic annotation (unreviewed entries).

Sub-pathway: L-isoleucine from 2-oxobutanoate
Step 1 of 4: acetolactate synthase (EC 2.2.1.6). Genes: C488_02985 (L9Z2W7)
  2 pyruvate + H(+) = (2S)-2-acetolactate + CO2 [RHEA:25249]
Step 2 of 4: ketol-acid reductoisomerase (NADP(+)) (EC 1.1.1.86); ketol-acid reductoisomerase [NAD(P)(+)] (EC 1.1.1.383); ketol-acid reductoisomerase (NAD(+)) (EC 1.1.1.382). Genes: ilvC (C488_02995, L0JJZ4)
  (2R)-2,3-dihydroxy-3-methylbutanoate + NADP(+) = (2S)-2-acetolactate + NADPH + H(+) [RHEA:22068]
  (2R,3R)-2,3-dihydroxy-3-methylpentanoate + NADP(+) = (S)-2-ethyl-2-hydroxy-3-oxobutanoate + NADPH + H(+) [RHEA:13493]
  (2R)-2,3-dihydroxy-3-methylbutanoate + NAD(+) = (2S)-2-acetolactate + NADH + H(+) [RHEA:30627]
Step 3 of 4: dihydroxy-acid dehydratase (EC 4.2.1.9). Genes: ilvD (C488_15582, L9YDN8)
  (2R)-2,3-dihydroxy-3-methylbutanoate = 3-methyl-2-oxobutanoate + H2O [RHEA:24809]
  (2R,3R)-2,3-dihydroxy-3-methylpentanoate = (S)-3-methyl-2-oxopentanoate + H2O [RHEA:27694]
Step 3 of 4: dihydroxy-acid dehydratase (EC 4.2.1.9). Genes: ilvD (C488_06540, L0JKW2)
  (2R,3R)-2,3-dihydroxy-3-methylpentanoate = (S)-3-methyl-2-oxopentanoate + H2O [RHEA:27694]
  (2R)-2,3-dihydroxy-3-methylbutanoate = 3-methyl-2-oxobutanoate + H2O [RHEA:24809]
Step 4 of 4: branched-chain-amino-acid transaminase (EC 2.6.1.42). Genes: ilvE (C488_02795, L0JHD5)
  L-leucine + 2-oxoglutarate = 4-methyl-2-oxopentanoate + L-glutamate [RHEA:18321]
  L-isoleucine + 2-oxoglutarate = (S)-3-methyl-2-oxopentanoate + L-glutamate [RHEA:24801]
  L-valine + 2-oxoglutarate = 3-methyl-2-oxobutanoate + L-glutamate [RHEA:24813]

Not placed at a step:
Other members. Genes: C488_02990 (L0JJ85), C488_10453 (L9YMH8)
